Pathway: Pantothenate and CoA biosynthesis - Varunaivibrio sulfuroxidans
KEGG pathway vsu00770
Organism: Varunaivibrio sulfuroxidans (Prokaryotes > Bacteria > Alphaproteobacteria > Varunaivibrio)
The steps and any description are KEGG's general ones. This genome's genes are matched to them by orthology.
Class: Metabolism > Metabolism of cofactors and vitamins

Coenzyme A biosynthesis, pantothenate => CoA (module M00120, complete in this genome):
(1) Pantothenate => D-4'-Phosphopantothenate. ATP + Pantothenate <=> ADP + D-4'-Phosphopantothenate (R03018, EC 2.7.1.33). Catalysed by type III pantothenate kinase: P3M64_03305.
(2) D-4'-Phosphopantothenate => (R)-4'-Phosphopantothenoyl-L-cysteine. CTP + D-4'-Phosphopantothenate + L-Cysteine <=> CMP + Diphosphate + (R)-4'-Phosphopantothenoyl-L-cysteine (R04231, EC 6.3.2.5). Catalysed by phosphopantothenoylcysteine decarboxylase / phosphopantothenate---cysteine ligase: coaBC (P3M64_08010).
(3) (R)-4'-Phosphopantothenoyl-L-cysteine => Pantetheine 4'-phosphate. (R)-4'-Phosphopantothenoyl-L-cysteine <=> Pantetheine 4'-phosphate + CO2 (R03269, EC 4.1.1.36). Catalysed by phosphopantothenoylcysteine decarboxylase / phosphopantothenate---cysteine ligase: coaBC.
(4) Pantetheine 4'-phosphate <=> Dephospho-CoA. ATP + Pantetheine 4'-phosphate <=> Diphosphate + Dephospho-CoA (R03035, EC 2.7.7.3). Catalysed by pantetheine-phosphate adenylyltransferase: coaD (P3M64_01595).
(5) Dephospho-CoA => CoA. ATP + Dephospho-CoA <=> ADP + CoA (R00130, EC 2.7.1.24). Catalysed by dephospho-CoA kinase: coaE (P3M64_09265).

Pantothenate biosynthesis, valine/L-aspartate => pantothenate (module M00119, partly present):
(1) L-Valine <=> 3-Methyl-2-oxobutanoic acid. L-Valine + 2-Oxoglutarate <=> 3-Methyl-2-oxobutanoic acid + L-Glutamate (R01214, EC 2.6.1.42). Catalysed by branched-chain amino acid aminotransferase: P3M64_04845.
(2) 3-Methyl-2-oxobutanoic acid => 2-Dehydropantoate. 5,10-Methylenetetrahydrofolate + 3-Methyl-2-oxobutanoic acid + H2O <=> Tetrahydrofolate + 2-Dehydropantoate (R01226, EC 2.1.2.11). Catalysed by 3-methyl-2-oxobutanoate hydroxymethyltransferase: panB (P3M64_08615).
(3) 2-Dehydropantoate <=> (R)-Pantoate. Reaction R02472. No gene is listed for this step.
(4) New starting compound: L-Aspartate => beta-Alanine. Reaction R00489. No gene is listed for this step.
(5) (R)-Pantoate + beta-Alanine => Pantothenate. ATP + (R)-Pantoate + beta-Alanine <=> AMP + Diphosphate + Pantothenate (R02473, EC 6.3.2.1). Catalysed by pantoate--beta-alanine ligase: panC (P3M64_08620).

Further reactions:
3-Aminopropanal => beta-Alanine. 3-Aminopropanal + NAD+ + H2O <=> beta-Alanine + NADH + H+ (R00904, EC 1.2.1.3). Catalysed by aldehyde dehydrogenase (NAD+): P3M64_04155.
Pantetheine 4'-phosphate <=> Dephospho-CoA. Dephospho-CoA + H2O <=> Pantetheine 4'-phosphate + AMP (R03036, EC 3.6.1.9). Catalysed by nucleoside triphosphate diphosphatase: mazG (P3M64_01970).
CoA + Apo-[acyl-carrier protein] => Acyl-carrier protein + Adenosine 3',5'-bisphosphate. CoA + Apo-[acyl-carrier protein] <=> Adenosine 3',5'-bisphosphate + Acyl-carrier protein (R01625, EC 2.7.8.7). Catalysed by holo-[acyl-carrier protein] synthase: acpS (P3M64_02870).
Pyruvate => (S)-2-Acetolactate. (S)-2-Acetolactate + CO2 <=> 2 Pyruvate (R00226, EC 2.2.1.6). Catalysed by acetolactate synthase I/II/III large subunit: P3M64_04360, P3M64_04995; acetolactate synthase I/III small subunit: ilvN (P3M64_04355).
(S)-2-Acetolactate => (R)-2,3-Dihydroxy-3-methylbutanoate. (R)-2,3-Dihydroxy-3-methylbutanoate + NADP+ <=> (S)-2-Acetolactate + NADPH + H+ (R04439, EC 1.1.1.86). Catalysed by ketol-acid reductoisomerase: ilvC (P3M64_04350).
(R)-2,3-Dihydroxy-3-methylbutanoate => 3-Methyl-2-oxobutanoic acid. (R)-2,3-Dihydroxy-3-methylbutanoate <=> 3-Methyl-2-oxobutanoic acid + H2O (R04441, EC 4.2.1.9). Catalysed by dihydroxy-acid dehydratase: ilvD (P3M64_01350).
Pantetheine => Pantetheine 4'-phosphate. ATP + Pantetheine <=> ADP + Pantetheine 4'-phosphate (R02971, EC 2.7.1.33). Catalysed by type III pantothenate kinase: P3M64_03305.
N-((R)-Pantothenoyl)-L-cysteine => (R)-4'-Phosphopantothenoyl-L-cysteine. ATP + N-((R)-Pantothenoyl)-L-cysteine <=> ADP + (R)-4'-Phosphopantothenoyl-L-cysteine (R04391, EC 2.7.1.33). Catalysed by type III pantothenate kinase: P3M64_03305.

Modules complete in this genome:
Valine/isoleucine biosynthesis, pyruvate => valine / 2-oxobutanoate => isoleucine (M00019)
Coenzyme A biosynthesis, pantothenate => CoA (M00120)
